RNA processing > RNA modification > mRNA methylation > N6-methyladenosine demethylation
Lotus japonicus, MapMan bin assignment (PLAZA 5.0)

Identifier: 16.5.8.3
Parent bin: RNA processing > RNA modification > mRNA methylation
Child terms with annotated genes: RNA processing > RNA modification > mRNA methylation > N6-methyladenosine demethylation > demethylase (ALKBH9) (2); RNA processing > RNA modification > mRNA methylation > N6-methyladenosine demethylation > demethylase (ALKBH10) (2)

RNA processing > RNA modification > mRNA methylation > N6-methyladenosine demethylation > demethylase (ALKBH9) (2):
- Lj5g0010814
- Lj6g0007088

RNA processing > RNA modification > mRNA methylation > N6-methyladenosine demethylation > demethylase (ALKBH10) (2):
- Lj1g0004913
- Lj5g0016951
